MapMan bin: External stimuli response > symbiont > common symbiotic signalling pathway (CSSP) > NSP1-NSP2 nodulation initiation complex > component NSP1
Species: Physcomitrium patens
Database: MapMan bin assignment (MapMan store resource 542)
Identifier: 26.10.1.6.1
Parent bin: External stimuli response > symbiont > common symbiotic signalling pathway (CSSP) > NSP1-NSP2 nodulation initiation complex

Genes assigned to this bin (3):
- pp3c16_15760v3.1
- pp3c2_9730v3.1
- pp3c5_1710v3.1
